A KEGG organism pathway
Organism: Tenacibaculum vairaonense (Prokaryotes > Bacteria > Bacteroidota > Tenacibaculum)
The steps and any description are KEGG's general ones. This genome's genes are matched to them by orthology.
Only part of this genome's gene assignments is listed here.

## Reactions
2-Hydroxy-5-methyl-cis,cis-muconic semialdehyde => 2-Hydroxy-5-methyl-cis,cis-muconate. 2-Hydroxy-5-methyl-cis,cis-muconic semialdehyde + NAD+ + H2O <=> 2-Hydroxy-5-methyl-cis,cis-muconate + NADH + H+ (R05353, EC 1.2.1.85). Catalysed by aminomuconate-semialdehyde/2-hydroxymuconate-6-semialdehyde dehydrogenase: dmpC (T19A02B_0302).

The pathway described above: Xylene degradation - Tenacibaculum vairaonense
KEGG pathway tvai00622
Class: Metabolism > Xenobiotics biodegradation and metabolism
